MapMan bin: protein > synthesis > ribosomal protein > eukaryotic > 40S subunit > S12
Species: Eucalyptus grandis
Database: MapMan bin assignment (MapMan 3, Phytozome 201)
Identifier: 29.2.1.2.1.12
Parent bin: protein > synthesis > ribosomal protein > eukaryotic > 40S subunit

Genes assigned to this bin (2):
- LOC104436101 (40S ribosomal protein S12)
- LOC104432715 (40S ribosomal protein S12)
